L-ornithine biosynthesis I

Organism: Arabidopsis halleri
Source: AhalleriCyc enzyme list, placed on PMN pathways by enzyme name (computationally predicted pathway/genome database)

Steps:
1. acetyl-CoA + L-glutamate => N-acetyl-L-glutamate + coenzyme A + H+ (EC 2.3.1.1; N-ACETYLTRANSFER-RXN)
   enzyme: N-acetylglutamate synthase, encoded by Ah7G00730, Ah2G20590, Ah4G02690, Ah4G02700, Ah7G00690, Ah4G24600, Ah23U00110, Ah23U00190
2. N-acetyl-L-glutamate + ATP => N-acetylglutamyl-phosphate + ADP (EC 2.7.2.8; ACETYLGLUTKIN-RXN)
   enzyme: acetylglutamate kinase, encoded by Ah5G28320
3. H+ + N-acetylglutamyl-phosphate + NADPH => N-acetyl-L-glutamate 5-semialdehyde + NADP+ + phosphate (EC 1.2.1.38; N-ACETYLGLUTPREDUCT-RXN)
   enzyme: N-acetylglutamylphosphate reductase, encoded by Ah3G41140
4. L-glutamate + N-acetyl-L-glutamate 5-semialdehyde <=> N-acetyl-L-ornithine + 2-oxoglutarate (EC 2.6.1.11; ACETYLORNTRANSAM-RXN)
   enzyme: N-acetylornithine aminotransferase, encoded by Ah2G32920
5. N-acetyl-L-ornithine + H2O => L-ornithine + acetate (EC 3.5.1.16; ACETYLORNDEACET-RXN)
   enzyme: acetylornithine deacetylase, encoded by Ah7G25360

Genes (12): Ah7G00730, Ah2G20590, Ah4G02690, Ah4G02700, Ah7G00690, Ah4G24600, Ah23U00110, Ah23U00190, Ah5G28320, Ah3G41140, Ah2G32920, Ah7G25360

Identifier: GLUTORN-PWY
Pathway class: L-Ornithine Biosynthesis
Part of: L-arginine biosynthesis I (via L-ornithine)
Evidence in the reference record: experimental

Summary (from the reference record of this pathway):
The non-protein amino acid ornithine is an important precursor involved in the biosynthesis of several compounds including arginine and proline, and polyamines. In plants ornithine is believed to be synthesized from glutamate via acetylated intermediates [PMID 16122935]. Two alternative routes have been proposed, the liner pathway (depicted here), and the cyclic pathway (arginine biosynthesis II (acetyl cycle)). In the linear pathway, acetylornithine deacetylase (NAOD) is required for releasing ornithine from acetylornithine in the last step. NAOD activity has not been reported in plants however putative acetylornithine deacetlyase coding genes exist in plants [PMID 16122935].
